Menaquinone biosynthesis in Halobacillus aidingensis

Class: Quinol/quinone metabolism. Proteins placed by automatic annotation (unreviewed entries).

Sub-pathway: menaquinol from 1,4-dihydroxy-2-naphthoate
Step 1 of 2: 1,4-dihydroxy-2-naphthoate polyprenyltransferase (EC 2.5.1.74). Genes: menA (SAMN05421677_13522, A0A1H0VGU8)
  an all-trans-polyprenyl diphosphate + 1,4-dihydroxy-2-naphthoate + H(+) = a 2-demethylmenaquinol + CO2 + diphosphate [RHEA:26478]
Step 2 of 2: demethylmenaquinone methyltransferase (EC 2.1.1.163). Genes: menG (SAMN05421677_109136, A0A1H0NP30)
  a 2-demethylmenaquinol + S-adenosyl-L-methionine = a menaquinol + S-adenosyl-L-homocysteine + H(+) [RHEA:42640]

Not placed at a step:
Member: o-succinylbenzoate--CoA ligase (EC 6.2.1.26). Genes: menE (SAMN05421677_13517, A0A1H0VGN7)
  2-succinylbenzoate + ATP + CoA = 2-succinylbenzoyl-CoA + AMP + diphosphate [RHEA:17009]
Member: isochorismate synthase (EC 5.4.4.2). Genes: menF (SAMN05421677_13521, A0A1H0VG57)
  chorismate = isochorismate [RHEA:18985]
Member: 2-succinyl-5-enolpyruvyl-6-hydroxy-3-cyclohexene-1-carboxylic-acid synthase (EC 2.2.1.9). Genes: menD (SAMN05421677_13520, A0A1H0VHH9)
  isochorismate + 2-oxoglutarate + H(+) = 5-enolpyruvoyl-6-hydroxy-2-succinyl-cyclohex-3-ene-1-carboxylate + CO2 [RHEA:25593]
Member: 2-succinyl-6-hydroxy-2,4-cyclohexadiene-1-carboxylate synthase (EC 4.2.99.20). Genes: menH (SAMN05421677_13519, A0A1H0VGQ4)
  5-enolpyruvoyl-6-hydroxy-2-succinyl-cyclohex-3-ene-1-carboxylate = (1R,6R)-6-hydroxy-2-succinyl-cyclohexa-2,4-diene-1-carboxylate + pyruvate [RHEA:25597]
Member: 1,4-dihydroxy-2-naphthoyl-CoA synthase (EC 4.1.3.36). Genes: menB (SAMN05421677_13518, A0A1H0VGN5)
  2-succinylbenzoyl-CoA + H(+) = 1,4-dihydroxy-2-naphthoyl-CoA + H2O [RHEA:26562]
Other members. Genes: SAMN05421677_13516 (A0A1H0VHB4)
